Organism: Calamus simplicifolius
Source: MapMan bin assignment (PLAZA 5.0)

Genes assigned to this bin (1):
- CALSI_Maker00042840

MapMan bin: Protein biosynthesis > organelle machinery > plastidial ribosome > large ribosomal subunit proteome > component psRPL9
Identifier: 17.7.2.1.7
Parent bin: Protein biosynthesis > organelle machinery > plastidial ribosome > large ribosomal subunit proteome
